# Chromatin organisation > nucleosome remodeling > other chromatin remodeling activities > SSO1653-like group > chromatin remodeling factor (Mot1)

Organism: Amborella trichopoda
Source: MapMan bin assignment (PLAZA 5.0)

Genes assigned to this bin (1):
- ATR0665G650

Identifier: 12.4.8.2.2
Parent bin: Chromatin organisation > nucleosome remodeling > other chromatin remodeling activities > SSO1653-like group
